Organism: Capsicum annuum
Source: MapMan bin assignment (PLAZA 5.0)

Genes assigned to this bin (1):
- CAN.G394.14

MapMan bin: Cell wall organisation > Casparian strip formation > regulatory protein (ESB1)
Identifier: 21.10.2
Parent bin: Cell wall organisation > Casparian strip formation
